Regulon: Zpz_sc00047.1.g00410.1.am.mk targets (part 2 of 17)
Species: Zoysia pacifica
Database: PlantRegMap

Genes with the motif in their promoter, continued:
Zpz_sc03272.1.g00020.1.am.mk, Zpz_sc00666.1.g00020.1.sm.mk, Zpz_sc01003.1.g00250.1.am.mk, Zpz_sc00466.1.g00120.1.sm.mk, Zpz_sc02972.1.g00020.1.sm.mkhc, Zpz_sc02427.1.g00080.1.sm.mkhc, Zpz_sc00172.1.g00590.1.sm.mkhc, Zpz_sc03483.1.g00030.1.am.mk, Zpz_sc01172.1.g00030.1.sm.mk, Zpz_sc03480.1.g00060.1.sm.mkhc, Zpz_sc00188.1.g00260.1.am.mk, Zpz_sc00149.1.g00350.1.am.mk, Zpz_sc04097.1.g00020.1.am.mk, Zpz_sc00160.1.g00430.1.am.mk, Zpz_sc00016.1.g01530.1.am.mk, Zpz_sc06588.1.g00010.1.am.mk, Zpz_sc04192.1.g00030.1.am.mk, Zpz_sc01392.1.g00020.1.sm.mkhc, Zpz_sc01286.1.g00080.1.sm.mkhc, Zpz_sc04109.1.g00030.1.am.mk, Zpz_sc02744.1.g00060.1.am.mk, Zpz_sc04961.1.g00010.1.am.mk, Zpz_sc01662.1.g00020.1.am.mk, Zpz_sc00036.1.g00820.1.sm.mk, Zpz_sc01660.1.g00030.1.sm.mkhc,
Zpz_sc01769.1.g00010.1.am.mk, Zpz_sc00307.1.g00200.1.am.mk, Zpz_sc03354.1.g00050.1.am.mk, Zpz_sc01212.1.g00030.1.sm.mk, Zpz_sc00567.1.g00210.1.am.mk, Zpz_sc03228.1.g00080.1.am.mk, Zpz_sc00585.1.g00240.1.sm.mk, Zpz_sc00119.1.g00180.1.am.mk, Zpz_sc00767.1.g00140.1.sm.mk, Zpz_sc01871.1.g00160.1.sm.mkhc, Zpz_sc00822.1.g00050.1.sm.mkhc, Zpz_sc00034.1.g00670.1.am.mk, Zpz_sc02207.1.g00030.1.sm.mk, Zpz_sc00368.1.g00180.1.am.mk, Zpz_sc00289.1.g00140.1.am.mk, Zpz_sc00555.1.g00050.1.am.mk, Zpz_sc02096.1.g00010.1.am.mk, Zpz_sc03229.1.g00070.1.sm.mkhc, Zpz_sc00164.1.g00210.1.am.mk, Zpz_sc03069.1.g00010.1.sm.mk, Zpz_sc00712.1.g00010.1.am.mk, Zpz_sc01204.1.g00090.1.am.mk, Zpz_sc00187.1.g00540.1.am.mkhc, Zpz_sc00510.1.g00110.1.am.mkhc, Zpz_sc04209.1.g00040.1.am.mk,
Zpz_sc00004.1.g00660.1.sm.mk, Zpz_sc00209.1.g00560.1.sm.mk, Zpz_sc00309.1.g00040.1.am.mk, Zpz_sc00412.1.g00110.1.am.mk, Zpz_sc01002.1.g00120.1.sm.mkhc, Zpz_sc01188.1.g00150.1.am.mk, Zpz_sc06532.1.g00010.1.am.mk, Zpz_sc00318.1.g00280.1.sm.mkhc, Zpz_sc00703.1.g00110.1.sm.mkhc, Zpz_sc00786.1.g00080.1.sm.mk, Zpz_sc01633.1.g00040.1.am.mk, Zpz_sc00281.1.g00030.1.am.mk, Zpz_sc03273.1.g00050.1.sm.mkhc, Zpz_sc02681.1.g00100.1.am.mk, Zpz_sc02230.1.g00030.1.sm.mkhc, Zpz_sc00289.1.g00340.1.sm.mk, Zpz_sc00425.1.g00220.1.am.mk, Zpz_sc02425.1.g00020.1.sm.mk, Zpz_sc00337.1.g00230.1.am.mk, Zpz_sc02722.1.g00120.1.sm.mk, Zpz_sc00887.1.g00160.1.sm.mkhc, Zpz_sc02794.1.g00030.1.sm.mk, Zpz_sc04290.1.g00010.1.am.mkhc, Zpz_sc00900.1.g00170.1.am.mk, Zpz_sc00315.1.g00390.1.sm.mkhc,
Zpz_sc00484.1.g00090.1.am.mk, Zpz_sc01085.1.g00010.1.am.mk, Zpz_sc01210.1.g00150.1.sm.mkhc, Zpz_sc00498.1.g00030.1.am.mk, Zpz_sc00194.1.g00490.1.am.mk, Zpz_sc00261.1.g00160.1.am.mk, Zpz_sc01895.1.g00040.1.am.mk, Zpz_sc02202.1.g00040.1.sm.mkhc, Zpz_sc01387.1.g00220.1.am.mk, Zpz_sc01719.1.g00080.1.sm.mkhc, Zpz_sc00633.1.g00060.1.sm.mk, Zpz_sc00022.1.g00990.1.sm.mkhc, Zpz_sc00970.1.g00120.1.sm.mk, Zpz_sc04412.1.g00020.1.am.mkhc, Zpz_sc00296.1.g00140.1.am.mk, Zpz_sc02852.1.g00020.1.sm.mk, Zpz_sc00902.1.g00030.1.sm.mk, Zpz_sc01378.1.g00060.1.am.mk, Zpz_sc01266.1.g00130.1.sm.mkhc, Zpz_sc00644.1.g00340.1.am.mkhc, Zpz_sc00132.1.g00130.1.sm.mk, Zpz_sc00062.1.g00670.1.sm.mkhc, Zpz_sc01365.1.g00020.1.sm.mk, Zpz_sc00595.1.g00090.1.sm.mkhc, Zpz_sc01210.1.g00130.1.sm.mk,
Zpz_sc00103.1.g00530.1.am.mkhc, Zpz_sc02641.1.g00030.1.sm.mkhc, Zpz_sc01546.1.g00050.1.sm.mk, Zpz_sc00055.1.g00750.1.am.mk, Zpz_sc00984.1.g00130.1.am.mk, Zpz_sc00622.1.g00010.1.sm.mk, Zpz_sc01641.1.g00060.1.sm.mkhc, Zpz_sc00632.1.g00070.1.am.mk, Zpz_sc00522.1.g00080.1.am.mk, Zpz_sc04190.1.g00010.1.am.mk, Zpz_sc00425.1.g00290.1.sm.mkhc, Zpz_sc04066.1.g00020.1.am.mk, Zpz_sc03010.1.g00050.1.am.mkhc, Zpz_sc00610.1.g00170.1.am.mk, Zpz_sc03634.1.g00070.1.am.mk, Zpz_sc01421.1.g00200.1.am.mk, Zpz_sc00986.1.g00060.1.am.mk, Zpz_sc00772.1.g00260.1.sm.mkhc, Zpz_sc00055.1.g00450.1.sm.mkhc, Zpz_sc00251.1.g00010.1.am.mk, Zpz_sc01825.1.g00080.1.sm.mk, Zpz_sc02386.1.g00030.1.sm.mk, Zpz_sc04669.1.g00020.1.am.mk, Zpz_sc03132.1.g00020.1.sm.mkhc, Zpz_sc00169.1.g00170.1.sm.mkhc,
Zpz_sc00811.1.g00360.1.sm.mkhc, Zpz_sc00088.1.g00510.1.am.mk, Zpz_sc00405.1.g00110.1.am.mk, Zpz_sc01855.1.g00060.1.sm.mkhc, Zpz_sc00002.1.g00760.1.am.mk, Zpz_sc00017.1.g00460.1.sm.mk, Zpz_sc00104.1.g00530.1.sm.mkhc, Zpz_sc00063.1.g00180.1.am.mk, Zpz_sc04486.1.g00020.1.sm.mkhc, Zpz_sc01336.1.g00080.1.am.mkhc, Zpz_sc00245.1.g00040.1.sm.mkhc, Zpz_sc00354.1.g00150.1.sm.mk, Zpz_sc01963.1.g00060.1.sm.mkhc, Zpz_sc02463.1.g00040.1.sm.mk, Zpz_sc00836.1.g00140.1.sm.mkhc, Zpz_sc00531.1.g00040.1.am.mk, Zpz_sc01479.1.g00180.1.sm.mkhc, Zpz_sc02588.1.g00030.1.am.mk, Zpz_sc00257.1.g00150.1.sm.mkhc, Zpz_sc00351.1.g00200.1.sm.mkhc, Zpz_sc01478.1.g00040.1.sm.mk, Zpz_sc00077.1.g00690.1.sm.mk, Zpz_sc00577.1.g00010.1.am.mk, Zpz_sc00966.1.g00190.1.sm.mk, Zpz_sc00039.1.g00540.1.sm.mk,
Zpz_sc02003.1.g00110.1.sm.mk, Zpz_sc00797.1.g00180.1.am.mk, Zpz_sc01697.1.g00140.1.am.mk, Zpz_sc00509.1.g00160.1.sm.mkhc, Zpz_sc00641.1.g00020.1.sm.mkhc, Zpz_sc01924.1.g00040.1.sm.mk, Zpz_sc01882.1.g00050.1.am.mkhc, Zpz_sc04315.1.g00040.1.am.mk, Zpz_sc00817.1.g00230.1.sm.mkhc, Zpz_sc02253.1.g00020.1.am.mk, Zpz_sc02597.1.g00070.1.sm.mk, Zpz_sc03378.1.g00060.1.sm.mk, Zpz_sc01534.1.g00060.1.am.mk, Zpz_sc01998.1.g00090.1.am.mk, Zpz_sc00314.1.g00080.1.am.mk, Zpz_sc04175.1.g00020.1.sm.mkhc, Zpz_sc00973.1.g00070.1.am.mk, Zpz_sc02613.1.g00060.1.sm.mkhc, Zpz_sc00717.1.g00090.1.sm.mkhc, Zpz_sc00386.1.g00030.1.am.mk, Zpz_sc00769.1.g00070.1.sm.mk, Zpz_sc01064.1.g00010.1.sm.mk, Zpz_sc00911.1.g00230.1.am.mk, Zpz_sc04688.1.g00020.1.am.mk, Zpz_sc00462.1.g00100.1.sm.mkhc,
Zpz_sc01900.1.g00060.1.am.mkhc, Zpz_sc05065.1.g00010.1.sm.mk, Zpz_sc02686.1.g00020.1.am.mkhc, Zpz_sc00581.1.g00060.1.sm.mk, Zpz_sc01121.1.g00060.1.am.mk, Zpz_sc00370.1.g00150.1.am.mk, Zpz_sc00229.1.g00070.1.sm.mkhc, Zpz_sc02955.1.g00070.1.sm.mkhc, Zpz_sc04435.1.g00020.1.am.mk, Zpz_sc00792.1.g00100.1.es.mkhc, Zpz_sc01789.1.g00100.1.sm.mkhc, Zpz_sc02556.1.g00080.1.am.mk, Zpz_sc00712.1.g00040.1.am.mk, Zpz_sc02419.1.g00080.1.am.mkhc, Zpz_sc00316.1.g00190.1.sm.mk, Zpz_sc01092.1.g00200.1.sm.mkhc, Zpz_sc04462.1.g00020.1.am.mk, Zpz_sc05564.1.g00010.1.am.mk, Zpz_sc00717.1.g00200.1.sm.mkhc, Zpz_sc10743.1.g00010.1.am.mk, Zpz_sc01852.1.g00060.1.sm.mk, Zpz_sc02100.1.g00050.1.sm.mkhc, Zpz_sc00057.1.g00340.1.am.mkhc, Zpz_sc03939.1.g00020.1.am.mk, Zpz_sc01314.1.g00200.1.sm.mk,
Zpz_sc07317.1.g00010.1.am.mk, Zpz_sc01612.1.g00130.1.sm.mk, Zpz_sc00350.1.g00140.1.sm.mkhc, Zpz_sc05974.1.g00040.1.am.mk, Zpz_sc01607.1.g00100.1.am.mk, Zpz_sc05037.1.g00030.1.sm.mk, Zpz_sc00107.1.g00630.1.sm.mkhc, Zpz_sc00865.1.g00270.1.sm.mk, Zpz_sc04589.1.g00020.1.am.mk, Zpz_sc00369.1.g00080.1.am.mk, Zpz_sc00303.1.g00200.1.sm.mk, Zpz_sc00763.1.g00160.1.sm.mk, Zpz_sc00149.1.g00500.1.sm.mkhc, Zpz_sc00817.1.g00280.1.sm.mk, Zpz_sc01006.1.g00070.1.am.mk, Zpz_sc02620.1.g00010.1.sm.mk, Zpz_sc01445.1.g00190.1.am.mk, Zpz_sc01895.1.g00020.1.am.mk, Zpz_sc03202.1.g00060.1.sm.mkhc, Zpz_sc00367.1.g00030.1.am.mk, Zpz_sc00297.1.g00130.1.sm.mkhc, Zpz_sc00552.1.g00070.1.am.mkhc, Zpz_sc00057.1.g00040.1.sm.mkhc, Zpz_sc01414.1.g00030.1.sm.mkhc, Zpz_sc00196.1.g00340.1.am.mk,
Zpz_sc00092.1.g00100.1.sm.mk, Zpz_sc00889.1.g00050.1.am.mk, Zpz_sc00706.1.g00210.1.am.mk, Zpz_sc02682.1.g00040.1.sm.mkhc, Zpz_sc00017.1.g00730.1.sm.mk, Zpz_sc00090.1.g00690.1.am.mk, Zpz_sc00061.1.g00190.1.es.mkhc, Zpz_sc00912.1.g00120.1.sm.mkhc, Zpz_sc00148.1.g00220.1.am.mk, Zpz_sc06361.1.g00010.1.am.mk, Zpz_sc01778.1.g00020.1.am.mk, Zpz_sc00140.1.g00410.1.sm.mkhc, Zpz_sc02396.1.g00010.1.am.mk, Zpz_sc00392.1.g00160.1.am.mk, Zpz_sc01115.1.g00250.1.sm.mkhc, Zpz_sc00001.1.g00530.1.sm.mkhc, Zpz_sc08700.1.g00010.1.am.mk, Zpz_sc03878.1.g00020.1.sm.mkhc, Zpz_sc01885.1.g00010.1.sm.mk, Zpz_sc00001.1.g00490.1.sm.mkhc, Zpz_sc00137.1.g00400.1.sm.mkhc, Zpz_sc00403.1.g00410.1.am.mkhc, Zpz_sc00025.1.g00410.1.am.mk, Zpz_sc00449.1.g00140.1.sm.mk, Zpz_sc00593.1.g00090.1.sm.mk,
Zpz_sc01282.1.g00140.1.sm.mkhc, Zpz_sc00007.1.g01410.1.sm.mk, Zpz_sc00914.1.g00070.1.sm.mkhc, Zpz_sc00026.1.g00890.1.am.mk, Zpz_sc01430.1.g00020.1.sm.mk, Zpz_sc00586.1.g00260.1.sm.mk, Zpz_sc00039.1.g00730.1.am.mk, Zpz_sc00075.1.g00180.1.am.mk, Zpz_sc01218.1.g00080.1.am.mk, Zpz_sc00045.1.g00110.1.sm.mk, Zpz_sc00887.1.g00110.1.sm.mk, Zpz_sc01913.1.g00110.1.sm.mkhc, Zpz_sc00299.1.g00140.1.am.mk, Zpz_sc02348.1.g00010.1.am.mk, Zpz_sc01271.1.g00070.1.sm.mkhc, Zpz_sc00079.1.g00330.1.sm.mkhc, Zpz_sc00016.1.g01160.1.sm.mkhc, Zpz_sc01782.1.g00100.1.am.mk, Zpz_sc04597.1.g00040.1.am.mk, Zpz_sc03346.1.g00030.1.am.mk, Zpz_sc00472.1.g00110.1.am.mk, Zpz_sc00217.1.g00130.1.sm.mk, Zpz_sc00087.1.g00230.1.sm.mk, Zpz_sc00939.1.g00130.1.am.mk, Zpz_sc00845.1.g00270.1.am.mk,
Zpz_sc03162.1.g00040.1.am.mk, Zpz_sc00258.1.g00090.1.sm.mkhc, Zpz_sc01706.1.g00120.1.sm.mkhc, Zpz_sc01559.1.g00040.1.sm.mkhc, Zpz_sc00297.1.g00160.1.sm.mk, Zpz_sc00680.1.g00160.1.sm.mkhc, Zpz_sc01729.1.g00150.1.sm.mkhc, Zpz_sc00982.1.g00140.1.sm.mk, Zpz_sc00591.1.g00020.1.sm.mkhc, Zpz_sc00001.1.g00870.1.sm.mkhc, Zpz_sc05849.1.g00020.1.am.mk, Zpz_sc04188.1.g00020.1.sm.mk, Zpz_sc03049.1.g00020.1.sm.mkhc, Zpz_sc01642.1.g00070.1.am.mk, Zpz_sc02804.1.g00120.1.sm.mk, Zpz_sc01945.1.g00030.1.sm.mk, Zpz_sc03385.1.g00040.1.sm.mkhc, Zpz_sc01502.1.g00160.1.am.mk, Zpz_sc00435.1.g00090.1.sm.mkhc, Zpz_sc00031.1.g00320.1.sm.mk, Zpz_sc00356.1.g00330.1.sm.mk, Zpz_sc00421.1.g00390.1.sm.mkhc, Zpz_sc00699.1.g00270.1.sm.mkhc, Zpz_sc02191.1.g00120.1.am.mkhc, Zpz_sc00653.1.g00010.1.am.mk,
Zpz_sc06957.1.g00010.1.am.mk, Zpz_sc00406.1.g00110.1.am.mk, Zpz_sc00465.1.g00070.1.sm.mk, Zpz_sc01812.1.g00060.1.am.mkhc, Zpz_sc00088.1.g00470.1.sm.mk, Zpz_sc00887.1.g00080.1.sm.mkhc, Zpz_sc00167.1.g00250.1.am.mk, Zpz_sc03999.1.g00050.1.am.mk, Zpz_sc04019.1.g00040.1.am.mk, Zpz_sc00712.1.g00170.1.sm.mkhc, Zpz_sc01694.1.g00210.1.am.mk, Zpz_sc00268.1.g00190.1.sm.mk, Zpz_sc00282.1.g00270.1.am.mk, Zpz_sc00275.1.g00110.1.sm.mkhc, Zpz_sc01653.1.g00060.1.am.mk, Zpz_sc01858.1.g00010.1.am.mk, Zpz_sc00840.1.g00070.1.am.mk, Zpz_sc00050.1.g00630.1.am.mk, Zpz_sc01722.1.g00010.1.am.mkhc, Zpz_sc01046.1.g00060.1.sm.mkhc, Zpz_sc00911.1.g00200.1.am.mk, Zpz_sc00964.1.g00070.1.am.mk, Zpz_sc00195.1.g00110.1.am.mk, Zpz_sc03084.1.g00020.1.sm.mkhc, Zpz_sc00071.1.g00040.1.sm.mkhc,
Zpz_sc01357.1.g00030.1.sm.mkhc, Zpz_sc01374.1.g00050.1.sm.mk, Zpz_sc00453.1.g00240.1.sm.mkhc, Zpz_sc01112.1.g00020.1.sm.mk, Zpz_sc00074.1.g00610.1.sm.mk, Zpz_sc00023.1.g00180.1.sm.mk, Zpz_sc01631.1.g00120.1.am.mk, Zpz_sc00099.1.g00330.1.am.mk, Zpz_sc00035.1.g00570.1.am.mk, Zpz_sc01060.1.g00050.1.sm.mk, Zpz_sc04639.1.g00060.1.am.mkhc, Zpz_sc00831.1.g00170.1.sm.mk, Zpz_sc01476.1.g00090.1.am.mk, Zpz_sc01546.1.g00080.1.sm.mkhc, Zpz_sc00924.1.g00140.1.am.mk, Zpz_sc01410.1.g00070.1.sm.mk, Zpz_sc04510.1.g00040.1.sm.mkhc, Zpz_sc00609.1.g00220.1.sm.mk, Zpz_sc04354.1.g00010.1.am.mk, Zpz_sc03203.1.g00070.1.am.mk, Zpz_sc01247.1.g00080.1.sm.mkhc, Zpz_sc01179.1.g00260.1.sm.mkhc, Zpz_sc00475.1.g00210.1.sm.mk, Zpz_sc01058.1.g00150.1.am.mkhc, Zpz_sc00509.1.g00120.1.am.mk,
Zpz_sc00026.1.g01170.1.sm.mkhc, Zpz_sc02192.1.g00010.1.sm.mkhc, Zpz_sc01316.1.g00070.1.am.mk, Zpz_sc03460.1.g00030.1.sm.mkhc, Zpz_sc00313.1.g00180.1.sm.mk, Zpz_sc00597.1.g00040.1.sm.mk, Zpz_sc02294.1.g00020.1.am.mk, Zpz_sc12158.1.g00010.1.am.mk, Zpz_sc00698.1.g00080.1.sm.mkhc, Zpz_sc00465.1.g00160.1.am.mk, Zpz_sc01437.1.g00130.1.sm.mkhc, Zpz_sc00165.1.g00520.1.am.mk, Zpz_sc00375.1.g00430.1.sm.mkhc, Zpz_sc01273.1.g00090.1.am.mk, Zpz_sc01376.1.g00070.1.am.mk, Zpz_sc00309.1.g00240.1.am.mkhc, Zpz_sc01039.1.g00170.1.sm.mk, Zpz_sc02149.1.g00010.1.sm.mkhc, Zpz_sc05446.1.g00010.1.am.mk, Zpz_sc00940.1.g00100.1.sm.mkhc, Zpz_sc07128.1.g00010.1.am.mk, Zpz_sc00035.1.g00510.1.am.mk, Zpz_sc01646.1.g00070.1.sm.mkhc, Zpz_sc00111.1.g00630.1.am.mk, Zpz_sc00780.1.g00070.1.am.mk,
Zpz_sc00113.1.g00330.1.am.mk, Zpz_sc01841.1.g00020.1.am.mk, Zpz_sc00426.1.g00070.1.sm.mk, Zpz_sc00999.1.g00090.1.sm.mkhc, Zpz_sc05322.1.g00030.1.am.mk, Zpz_sc00470.1.g00210.1.sm.mkhc, Zpz_sc02469.1.g00040.1.am.mk, Zpz_sc00011.1.g00110.1.am.mkhc, Zpz_sc00440.1.g00030.1.sm.mkhc, Zpz_sc00367.1.g00010.1.am.mk, Zpz_sc00918.1.g00210.1.sm.mkhc, Zpz_sc00084.1.g00150.1.sm.mkhc, Zpz_sc03623.1.g00050.1.am.mk, Zpz_sc00414.1.g00020.1.sm.mkhc, Zpz_sc00274.1.g00020.1.am.mk, Zpz_sc00309.1.g00180.1.am.mk, Zpz_sc00579.1.g00040.1.sm.mk, Zpz_sc03297.1.g00030.1.sm.mk, Zpz_sc00845.1.g00290.1.sm.mk, Zpz_sc02109.1.g00060.1.sm.mkhc, Zpz_sc01522.1.g00140.1.am.mk, Zpz_sc04700.1.g00020.1.am.mk, Zpz_sc01444.1.g00040.1.sm.mk, Zpz_sc00485.1.g00080.1.am.mk, Zpz_sc02547.1.g00020.1.sm.mkhc,
Zpz_sc00632.1.g00380.1.am.mk, Zpz_sc00851.1.g00220.1.sm.mkhc, Zpz_sc00062.1.g00190.1.sm.mk, Zpz_sc00315.1.g00290.1.am.mk, Zpz_sc02978.1.g00040.1.sm.mkhc, Zpz_sc00145.1.g00390.1.am.mk, Zpz_sc00363.1.g00400.1.am.mkhc, Zpz_sc00113.1.g00390.1.am.mk, Zpz_sc01455.1.g00040.1.sm.mk, Zpz_sc01069.1.g00120.1.sm.mk, Zpz_sc01796.1.g00130.1.sm.mkhc, Zpz_sc00918.1.g00080.1.am.mk, Zpz_sc03910.1.g00010.1.am.mk, Zpz_sc02554.1.g00020.1.am.mk, Zpz_sc00357.1.g00180.1.am.mk, Zpz_sc00009.1.g00040.1.am.mk, Zpz_sc02112.1.g00130.1.sm.mk, Zpz_sc03066.1.g00050.1.sm.mkhc, Zpz_sc03242.1.g00030.1.am.mk, Zpz_sc01369.1.g00040.1.am.mkhc, Zpz_sc04689.1.g00040.1.am.mk, Zpz_sc01046.1.g00050.1.am.mk, Zpz_sc01796.1.g00020.1.sm.mkhc, Zpz_sc00171.1.g00040.1.am.mkhc, Zpz_sc01118.1.g00060.1.sm.mkhc,
Zpz_sc01827.1.g00120.1.sm.mk, Zpz_sc00047.1.g00280.1.sm.mk, Zpz_sc00158.1.g00250.1.sm.mk, Zpz_sc00027.1.g00570.1.sm.mkhc, Zpz_sc02206.1.g00080.1.am.mk, Zpz_sc03830.1.g00040.1.sm.mkhc, Zpz_sc00158.1.g00350.1.sm.mk, Zpz_sc02167.1.g00110.1.am.mk, Zpz_sc00030.1.g00540.1.am.mk, Zpz_sc00058.1.g00750.1.sm.mk, Zpz_sc01880.1.g00090.1.sm.mk, Zpz_sc02625.1.g00050.1.sm.mkhc, Zpz_sc03399.1.g00030.1.sm.mk, Zpz_sc01457.1.g00110.1.am.mk, Zpz_sc00103.1.g00170.1.am.mk, Zpz_sc02243.1.g00160.1.sm.mk, Zpz_sc02611.1.g00100.1.am.mk, Zpz_sc00013.1.g00180.1.sm.mk, Zpz_sc01089.1.g00020.1.am.mk, Zpz_sc00017.1.g00840.1.sm.mkhc, Zpz_sc00779.1.g00090.1.am.mkhc, Zpz_sc00246.1.g00570.1.sm.mkhc, Zpz_sc04564.1.g00040.1.am.mk, Zpz_sc01705.1.g00030.1.sm.mk, Zpz_sc00223.1.g00110.1.sm.mkhc,
Zpz_sc02716.1.g00030.1.sm.mk, Zpz_sc00918.1.g00200.1.sm.mkhc, Zpz_sc00655.1.g00130.1.es.mkhc, Zpz_sc00035.1.g00500.1.sm.mkhc, Zpz_sc00258.1.g00110.1.am.mk, Zpz_sc00180.1.g00250.1.sm.mkhc, Zpz_sc01522.1.g00070.1.sm.mkhc, Zpz_sc01789.1.g00140.1.am.mk, Zpz_sc00964.1.g00320.1.am.mkhc, Zpz_sc00055.1.g00440.1.sm.mkhc, Zpz_sc05095.1.g00030.1.sm.mkhc, Zpz_sc02786.1.g00020.1.am.mkhc, Zpz_sc02451.1.g00090.1.sm.mkhc, Zpz_sc00079.1.g00160.1.sm.mkhc, Zpz_sc01902.1.g00010.1.am.mk, Zpz_sc02629.1.g00070.1.sm.mkhc, Zpz_sc01323.1.g00040.1.am.mk, Zpz_sc00166.1.g00430.1.sm.mk, Zpz_sc01828.1.g00060.1.sm.mkhc, Zpz_sc03501.1.g00060.1.am.mk, Zpz_sc00013.1.g00260.1.am.mk, Zpz_sc00008.1.g01430.1.sm.mkhc, Zpz_sc01713.1.g00020.1.am.mkhc, Zpz_sc01134.1.g00220.1.sm.mk, Zpz_sc00596.1.g00290.1.sm.mkhc,
Zpz_sc00083.1.g00310.1.am.mk, Zpz_sc01178.1.g00090.1.am.mk, Zpz_sc00819.1.g00020.1.am.mk, Zpz_sc06068.1.g00010.1.am.mk, Zpz_sc00171.1.g00670.1.sm.mk, Zpz_sc00026.1.g00200.1.am.mk, Zpz_sc00910.1.g00050.1.am.mk, Zpz_sc09077.1.g00010.1.am.mk, Zpz_sc00104.1.g00190.1.sm.mkhc, Zpz_sc00115.1.g00370.1.am.mk, Zpz_sc01454.1.g00090.1.sm.mkhc, Zpz_sc00081.1.g00130.1.sm.mk, Zpz_sc00053.1.g00120.1.am.mk, Zpz_sc01088.1.g00140.1.am.mkhc, Zpz_sc00001.1.g00830.1.am.mk, Zpz_sc01695.1.g00050.1.am.mk, Zpz_sc03070.1.g00030.1.am.mk, Zpz_sc02312.1.g00020.1.am.mk, Zpz_sc01068.1.g00130.1.am.mk, Zpz_sc00629.1.g00300.1.sm.mk, Zpz_sc04300.1.g00030.1.am.mk, Zpz_sc00200.1.g00060.1.am.mk, Zpz_sc00756.1.g00030.1.am.mk, Zpz_sc00090.1.g00410.1.am.mkhc, Zpz_sc02918.1.g00060.1.am.mk,
Zpz_sc03188.1.g00020.1.sm.mkhc, Zpz_sc03819.1.g00030.1.sm.mk, Zpz_sc00382.1.g00280.1.sm.mkhc, Zpz_sc00856.1.g00270.1.am.mkhc, Zpz_sc01430.1.g00120.1.am.mk, Zpz_sc02478.1.g00010.1.am.mk, Zpz_sc01689.1.g00080.1.am.mk, Zpz_sc02240.1.g00110.1.sm.mk, Zpz_sc02379.1.g00010.1.sm.mkhc, Zpz_sc01951.1.g00040.1.sm.mkhc, Zpz_sc00281.1.g00300.1.am.mk, Zpz_sc00206.1.g00470.1.sm.mkhc, Zpz_sc03582.1.g00100.1.am.mk, Zpz_sc00004.1.g00190.1.sm.mkhc, Zpz_sc00169.1.g00060.1.sm.mk, Zpz_sc00035.1.g00710.1.sm.mk, Zpz_sc00015.1.g00710.1.am.mkhc, Zpz_sc01645.1.g00110.1.sm.mk, Zpz_sc00337.1.g00210.1.am.mk, Zpz_sc00158.1.g00090.1.am.mkhc, Zpz_sc01254.1.g00030.1.am.mk, Zpz_sc00165.1.g00440.1.am.mk, Zpz_sc03258.1.g00030.1.sm.mkhc, Zpz_sc02065.1.g00020.1.am.mkhc, Zpz_sc00491.1.g00290.1.sm.mk,
Zpz_sc00811.1.g00300.1.sm.mkhc, Zpz_sc02247.1.g00060.1.am.mk, Zpz_sc00734.1.g00140.1.am.mk, Zpz_sc01236.1.g00080.1.am.mk, Zpz_sc00027.1.g00450.1.sm.mkhc, Zpz_sc04034.1.g00020.1.am.mk, Zpz_sc02131.1.g00110.1.sm.mkhc, Zpz_sc02393.1.g00070.1.sm.mkhc, Zpz_sc07516.1.g00010.1.am.mk, Zpz_sc00002.1.g01700.1.am.mkhc, Zpz_sc00088.1.g00340.1.sm.mkhc, Zpz_sc02082.1.g00040.1.sm.mk, Zpz_sc03897.1.g00030.1.sm.mk, Zpz_sc01264.1.g00080.1.sm.mk, Zpz_sc03813.1.g00030.1.am.mk, Zpz_sc00206.1.g00390.1.am.mk, Zpz_sc06634.1.g00010.1.am.mk, Zpz_sc00764.1.g00120.1.am.mk, Zpz_sc04623.1.g00010.1.sm.mk, Zpz_sc02126.1.g00090.1.sm.mk, Zpz_sc01143.1.g00080.1.sm.mk, Zpz_sc02890.1.g00040.1.am.mk, Zpz_sc00090.1.g00380.1.sm.mkhc, Zpz_sc00999.1.g00190.1.sm.mk, Zpz_sc05865.1.g00010.1.am.mk,
Zpz_sc03106.1.g00010.1.am.mk, Zpz_sc01003.1.g00180.1.am.mk, Zpz_sc00069.1.g00080.1.es.mkhc, Zpz_sc03965.1.g00020.1.am.mk, Zpz_sc02054.1.g00080.1.am.mk, Zpz_sc00332.1.g00080.1.am.mk, Zpz_sc01038.1.g00130.1.sm.mkhc, Zpz_sc00687.1.g00210.1.am.mk, Zpz_sc00665.1.g00230.1.am.mk, Zpz_sc02359.1.g00030.1.sm.mk, Zpz_sc00475.1.g00170.1.sm.mk, Zpz_sc00020.1.g01150.1.am.mk, Zpz_sc02321.1.g00020.1.sm.mkhc, Zpz_sc00937.1.g00180.1.sm.mkhc, Zpz_sc02431.1.g00030.1.am.mk, Zpz_sc00310.1.g00290.1.sm.mkhc, Zpz_sc02114.1.g00030.1.sm.mk, Zpz_sc00434.1.g00200.1.am.mk, Zpz_sc00412.1.g00300.1.sm.mk, Zpz_sc00595.1.g00190.1.am.mk, Zpz_sc01467.1.g00100.1.sm.mk, Zpz_sc03834.1.g00050.1.am.mk, Zpz_sc04189.1.g00020.1.sm.mkhc, Zpz_sc00992.1.g00120.1.am.mk, Zpz_sc01403.1.g00020.1.sm.mkhc,
Zpz_sc01054.1.g00010.1.am.mk, Zpz_sc00008.1.g00360.1.am.mk, Zpz_sc01653.1.g00080.1.am.mk, Zpz_sc00417.1.g00090.1.am.mk, Zpz_sc01762.1.g00080.1.sm.mkhc, Zpz_sc00942.1.g00020.1.am.mk, Zpz_sc01544.1.g00010.1.sm.mk, Zpz_sc00155.1.g00140.1.sm.mk, Zpz_sc00406.1.g00130.1.sm.mkhc, Zpz_sc00777.1.g00310.1.sm.mkhc, Zpz_sc00206.1.g00450.1.am.mk, Zpz_sc00107.1.g00400.1.am.mk, Zpz_sc00010.1.g00190.1.am.mk, Zpz_sc05338.1.g00020.1.am.mkhc, Zpz_sc00215.1.g00020.1.sm.mk, Zpz_sc00931.1.g00090.1.am.mk, Zpz_sc00916.1.g00030.1.am.mk, Zpz_sc02256.1.g00140.1.sm.mkhc, Zpz_sc01722.1.g00040.1.sm.mkhc, Zpz_sc00196.1.g00220.1.sm.mkhc, Zpz_sc03332.1.g00010.1.am.mk, Zpz_sc02204.1.g00100.1.sm.mk, Zpz_sc04088.1.g00030.1.am.mk, Zpz_sc00539.1.g00120.1.sm.mk, Zpz_sc00765.1.g00120.1.am.mk,
Zpz_sc04144.1.g00030.1.sm.mk, Zpz_sc03730.1.g00020.1.sm.mkhc, Zpz_sc01228.1.g00030.1.sm.mk, Zpz_sc02944.1.g00020.1.sm.mkhc, Zpz_sc03449.1.g00020.1.am.mkhc, Zpz_sc00368.1.g00200.1.am.mk, Zpz_sc01402.1.g00070.1.sm.mk, Zpz_sc07452.1.g00010.1.am.mk, Zpz_sc04718.1.g00010.1.am.mk, Zpz_sc01220.1.g00070.1.am.mk, Zpz_sc01741.1.g00100.1.sm.mkhc, Zpz_sc00219.1.g00060.1.am.mk, Zpz_sc00659.1.g00310.1.am.mk, Zpz_sc01633.1.g00160.1.am.mk, Zpz_sc00002.1.g00250.1.sm.mk, Zpz_sc00033.1.g00650.1.sm.mkhc, Zpz_sc00161.1.g00210.1.am.mk, Zpz_sc00034.1.g00010.1.am.mkhc, Zpz_sc00167.1.g00130.1.am.mk, Zpz_sc04373.1.g00010.1.sm.mkhc, Zpz_sc01779.1.g00030.1.am.mk, Zpz_sc00820.1.g00080.1.sm.mkhc, Zpz_sc02401.1.g00090.1.sm.mkhc, Zpz_sc00706.1.g00010.1.am.mk, Zpz_sc03030.1.g00010.1.am.mk,
Zpz_sc00146.1.g00690.1.am.mk, Zpz_sc00042.1.g00280.1.sm.mk, Zpz_sc01013.1.g00090.1.am.mk, Zpz_sc00844.1.g00260.1.am.mk, Zpz_sc04887.1.g00020.1.sm.mk, Zpz_sc01084.1.g00160.1.am.mk, Zpz_sc02336.1.g00060.1.sm.mk, Zpz_sc01698.1.g00050.1.sm.mkhc, Zpz_sc04163.1.g00020.1.am.mk, Zpz_sc00314.1.g00450.1.am.mk, Zpz_sc03719.1.g00010.1.sm.mk, Zpz_sc01671.1.g00030.1.sm.mk, Zpz_sc01662.1.g00120.1.sm.mkhc, Zpz_sc01042.1.g00050.1.sm.mk, Zpz_sc00232.1.g00540.1.sm.mkhc, Zpz_sc07189.1.g00010.1.am.mk, Zpz_sc00904.1.g00080.1.sm.mkhc, Zpz_sc01591.1.g00080.1.am.mk, Zpz_sc02517.1.g00060.1.sm.mk, Zpz_sc00385.1.g00450.1.sm.mk, Zpz_sc01108.1.g00160.1.am.mk, Zpz_sc00693.1.g00080.1.sm.mkhc, Zpz_sc00034.1.g00290.1.sm.mk, Zpz_sc01945.1.g00010.1.am.mk, Zpz_sc04790.1.g00010.1.sm.mkhc,
Zpz_sc00435.1.g00060.1.am.mk, Zpz_sc00379.1.g00170.1.am.mk, Zpz_sc01379.1.g00140.1.sm.mkhc, Zpz_sc01527.1.g00160.1.sm.mkhc, Zpz_sc02577.1.g00060.1.sm.mk, Zpz_sc01572.1.g00030.1.am.mk, Zpz_sc02353.1.g00060.1.sm.mkhc, Zpz_sc00553.1.g00160.1.sm.mkhc, Zpz_sc00924.1.g00100.1.sm.mkhc, Zpz_sc01072.1.g00030.1.sm.mk, Zpz_sc00054.1.g00270.1.am.mk, Zpz_sc02442.1.g00110.1.sm.mkhc, Zpz_sc00699.1.g00200.1.sm.mkhc, Zpz_sc00148.1.g00520.1.sm.mkhc, Zpz_sc01112.1.g00050.1.sm.mkhc, Zpz_sc03668.1.g00080.1.am.mk, Zpz_sc01957.1.g00040.1.sm.mk, Zpz_sc00746.1.g00070.1.sm.mkhc, Zpz_sc01036.1.g00030.1.sm.mk, Zpz_sc03434.1.g00050.1.am.mk, Zpz_sc01918.1.g00030.1.sm.mkhc, Zpz_sc00435.1.g00390.1.sm.mkhc, Zpz_sc01970.1.g00020.1.am.mkhc, Zpz_sc02271.1.g00070.1.am.mk, Zpz_sc09875.1.g00010.1.am.mk,
Zpz_sc00453.1.g00180.1.am.mk, Zpz_sc00412.1.g00160.1.sm.mk, Zpz_sc00002.1.g01390.1.am.mk, Zpz_sc03148.1.g00060.1.am.mk, Zpz_sc01216.1.g00100.1.am.mk, Zpz_sc00199.1.g00020.1.am.mk, Zpz_sc02987.1.g00040.1.sm.mk, Zpz_sc02097.1.g00020.1.sm.mkhc, Zpz_sc00948.1.g00060.1.am.mkhc, Zpz_sc01885.1.g00040.1.sm.mkhc, Zpz_sc02851.1.g00120.1.sm.mk, Zpz_sc00398.1.g00250.1.sm.mkhc, Zpz_sc02336.1.g00040.1.am.mk, Zpz_sc00119.1.g00300.1.sm.mkhc, Zpz_sc01042.1.g00080.1.sm.mk, Zpz_sc00054.1.g00230.1.sm.mk, Zpz_sc02816.1.g00060.1.am.mk, Zpz_sc00285.1.g00070.1.am.mk, Zpz_sc01498.1.g00130.1.sm.mk, Zpz_sc01669.1.g00020.1.am.mk, Zpz_sc00062.1.g00490.1.sm.mkhc, Zpz_sc03061.1.g00020.1.am.mk, Zpz_sc03143.1.g00070.1.sm.mkhc, Zpz_sc01189.1.g00160.1.am.mk, Zpz_sc00562.1.g00100.1.am.mk,
Zpz_sc01842.1.g00060.1.am.mkhc, Zpz_sc01088.1.g00050.1.am.mk, Zpz_sc02360.1.g00030.1.am.mk, Zpz_sc00543.1.g00050.1.sm.mkhc, Zpz_sc00095.1.g00150.1.am.mk, Zpz_sc00197.1.g00270.1.sm.mk, Zpz_sc00334.1.g00220.1.sm.mk, Zpz_sc01682.1.g00010.1.sm.mkhc, Zpz_sc01518.1.g00130.1.sm.mkhc, Zpz_sc02013.1.g00150.1.sm.mkhc, Zpz_sc05338.1.g00010.1.am.mk, Zpz_sc00389.1.g00180.1.sm.mkhc, Zpz_sc05252.1.g00010.1.am.mk, Zpz_sc03700.1.g00010.1.sm.mkhc, Zpz_sc01497.1.g00020.1.es.mkhc, Zpz_sc00026.1.g01210.1.sm.mkhc, Zpz_sc02224.1.g00050.1.sm.mkhc, Zpz_sc00048.1.g00740.1.sm.mkhc, Zpz_sc00089.1.g00070.1.es.mkhc, Zpz_sc00805.1.g00060.1.sm.mkhc, Zpz_sc00077.1.g00290.1.sm.mkhc, Zpz_sc01596.1.g00050.1.am.mk, Zpz_sc00282.1.g00180.1.sm.mkhc, Zpz_sc00001.1.g00390.1.am.mk, Zpz_sc00301.1.g00050.1.am.mk,
Zpz_sc01182.1.g00130.1.am.mkhc, Zpz_sc00037.1.g00050.1.sm.mkhc, Zpz_sc00017.1.g00270.1.am.mk, Zpz_sc00687.1.g00350.1.sm.mkhc, Zpz_sc00831.1.g00250.1.sm.mk, Zpz_sc00782.1.g00270.1.sm.mkhc, Zpz_sc02063.1.g00010.1.sm.mk, Zpz_sc01111.1.g00090.1.am.mk, Zpz_sc01478.1.g00140.1.sm.mkhc, Zpz_sc00931.1.g00150.1.sm.mk, Zpz_sc00012.1.g00540.1.am.mkhc, Zpz_sc01526.1.g00030.1.am.mk, Zpz_sc03000.1.g00010.1.am.mk, Zpz_sc03109.1.g00040.1.am.mk, Zpz_sc00013.1.g00520.1.am.mk, Zpz_sc00016.1.g00370.1.sm.mk, Zpz_sc06356.1.g00010.1.am.mk, Zpz_sc00020.1.g00970.1.sm.mkhc, Zpz_sc00016.1.g00130.1.sm.mkhc, Zpz_sc00716.1.g00030.1.am.mkhc, Zpz_sc00134.1.g00730.1.sm.mkhc, Zpz_sc01387.1.g00210.1.am.mk, Zpz_sc00876.1.g00220.1.am.mk, Zpz_sc06513.1.g00010.1.sm.mk, Zpz_sc04503.1.g00010.1.am.mk,
Zpz_sc03730.1.g00040.1.sm.mkhc, Zpz_sc00804.1.g00310.1.sm.mkhc, Zpz_sc00029.1.g00400.1.sm.mkhc, Zpz_sc00143.1.g00520.1.sm.mkhc, Zpz_sc02339.1.g00070.1.sm.mkhc, Zpz_sc01145.1.g00120.1.sm.mkhc, Zpz_sc02121.1.g00020.1.am.mk, Zpz_sc03157.1.g00010.1.am.mk, Zpz_sc03259.1.g00040.1.am.mk, Zpz_sc01841.1.g00040.1.sm.mkhc, Zpz_sc02386.1.g00010.1.sm.mkhc, Zpz_sc01528.1.g00130.1.sm.mk, Zpz_sc01124.1.g00040.1.sm.mk, Zpz_sc00500.1.g00050.1.am.mk, Zpz_sc01746.1.g00130.1.sm.mk, Zpz_sc00181.1.g00480.1.sm.mkhc, Zpz_sc00141.1.g00100.1.sm.mkhc, Zpz_sc04224.1.g00030.1.sm.mk, Zpz_sc00290.1.g00100.1.am.mk, Zpz_sc00069.1.g00730.1.am.mk, Zpz_sc00635.1.g00220.1.am.mkhc, Zpz_sc01431.1.g00020.1.am.mk, Zpz_sc00007.1.g01600.1.sm.mk, Zpz_sc02809.1.g00050.1.sm.mkhc, Zpz_sc01618.1.g00160.1.sm.mk,
Zpz_sc02377.1.g00080.1.am.mk, Zpz_sc00001.1.g02550.1.sm.mkhc, Zpz_sc03975.1.g00020.1.sm.mkhc, Zpz_sc04150.1.g00060.1.am.mkhc, Zpz_sc01276.1.g00210.1.am.mk, Zpz_sc00978.1.g00030.1.am.mk, Zpz_sc00194.1.g00050.1.am.mk, Zpz_sc00021.1.g00080.1.sm.mkhc, Zpz_sc05075.1.g00030.1.am.mk, Zpz_sc00470.1.g00360.1.sm.mkhc, Zpz_sc00563.1.g00140.1.sm.mkhc, Zpz_sc01607.1.g00140.1.sm.mkhc, Zpz_sc02250.1.g00110.1.sm.mk, Zpz_sc02941.1.g00040.1.sm.mkhc, Zpz_sc00097.1.g00270.1.sm.mkhc, Zpz_sc02665.1.g00050.1.am.mk, Zpz_sc01289.1.g00120.1.sm.mk, Zpz_sc00013.1.g00120.1.am.mkhc, Zpz_sc00363.1.g00230.1.sm.mk, Zpz_sc01110.1.g00100.1.am.mkhc, Zpz_sc00034.1.g00240.1.sm.mk, Zpz_sc00586.1.g00390.1.sm.mk, Zpz_sc00433.1.g00130.1.sm.mkhc, Zpz_sc03683.1.g00040.1.sm.mkhc, Zpz_sc04811.1.g00040.1.am.mk,
Zpz_sc02290.1.g00020.1.sm.mkhc, Zpz_sc06446.1.g00010.1.sm.mk, Zpz_sc01837.1.g00030.1.sm.mkhc, Zpz_sc00026.1.g00820.1.am.mkhc, Zpz_sc03923.1.g00050.1.am.mk, Zpz_sc01245.1.g00150.1.sm.mkhc, Zpz_sc00897.1.g00120.1.sm.mk, Zpz_sc00990.1.g00030.1.am.mk, Zpz_sc00035.1.g00690.1.am.mk, Zpz_sc01213.1.g00120.1.am.mk, Zpz_sc00188.1.g00110.1.am.mk, Zpz_sc00510.1.g00040.1.sm.mk, Zpz_sc00322.1.g00280.1.am.mkhc, Zpz_sc00238.1.g00270.1.am.mk, Zpz_sc00637.1.g00040.1.am.mk, Zpz_sc00113.1.g00040.1.am.mk, Zpz_sc00002.1.g01720.1.sm.mkhc, Zpz_sc02020.1.g00140.1.am.mk, Zpz_sc01587.1.g00120.1.sm.mkhc, Zpz_sc01309.1.g00040.1.sm.mk, Zpz_sc04016.1.g00020.1.sm.mk, Zpz_sc02420.1.g00020.1.sm.mk, Zpz_sc03060.1.g00020.1.am.mk, Zpz_sc00172.1.g00030.1.sm.mkhc, Zpz_sc00354.1.g00160.1.am.mk,
Zpz_sc00003.1.g01570.1.sm.mk, Zpz_sc03004.1.g00090.1.am.mk, Zpz_sc02048.1.g00050.1.sm.mkhc, Zpz_sc00235.1.g00440.1.sm.mkhc, Zpz_sc00767.1.g00030.1.sm.mk, Zpz_sc01199.1.g00060.1.sm.mkhc, Zpz_sc03954.1.g00030.1.am.mk, Zpz_sc00974.1.g00080.1.am.mk, Zpz_sc01568.1.g00040.1.am.mkhc, Zpz_sc00027.1.g00050.1.am.mk, Zpz_sc01266.1.g00040.1.sm.mkhc, Zpz_sc00210.1.g00120.1.sm.mkhc, Zpz_sc02927.1.g00050.1.sm.mkhc, Zpz_sc00164.1.g00400.1.am.mk, Zpz_sc04497.1.g00030.1.am.mk, Zpz_sc02218.1.g00040.1.sm.mkhc, Zpz_sc00829.1.g00240.1.sm.mkhc, Zpz_sc00365.1.g00320.1.am.mk, Zpz_sc01647.1.g00030.1.sm.mkhc, Zpz_sc00721.1.g00020.1.sm.mk, Zpz_sc02309.1.g00010.1.am.mk, Zpz_sc00398.1.g00230.1.sm.mk, Zpz_sc00912.1.g00240.1.sm.mkhc, Zpz_sc02204.1.g00110.1.sm.mkhc, Zpz_sc00691.1.g00180.1.am.mkhc
